Organism: Oryza punctata
Source: PlantRegMap (part 6 of 7)
Method: promoter scan with the factor's binding motif, no further support

Genes with the motif in their promoter, continued:
OPUNC07G25510, OPUNC07G25550, OPUNC07G25560, OPUNC07G25570, OPUNC07G25580, OPUNC07G25600, OPUNC07G25610, OPUNC07G25620, OPUNC07G25640, OPUNC07G25650, OPUNC07G25670, OPUNC07G25680, OPUNC07G25700, OPUNC07G25740, OPUNC07G25780, OPUNC07G25890, OPUNC08G00040, OPUNC08G00050, OPUNC08G00060, OPUNC08G00090, OPUNC08G00110, OPUNC08G00140, OPUNC08G00180, OPUNC08G00200, OPUNC08G00230,
OPUNC08G00250, OPUNC08G00270, OPUNC08G00290, OPUNC08G00300, OPUNC08G00330, OPUNC08G00340, OPUNC08G00370, OPUNC08G00430, OPUNC08G00470, OPUNC08G00510, OPUNC08G00550, OPUNC08G00560, OPUNC08G00620, OPUNC08G00640, OPUNC08G00690, OPUNC08G00700, OPUNC08G00720, OPUNC08G00730, OPUNC08G00750, OPUNC08G00760, OPUNC08G00790, OPUNC08G00830, OPUNC08G00840, OPUNC08G00860, OPUNC08G00900,
OPUNC08G00920, OPUNC08G00930, OPUNC08G00940, OPUNC08G00990, OPUNC08G01020, OPUNC08G01140, OPUNC08G01150, OPUNC08G01160, OPUNC08G01170, OPUNC08G01180, OPUNC08G01190, OPUNC08G01210, OPUNC08G01230, OPUNC08G01260, OPUNC08G01270, OPUNC08G01330, OPUNC08G01340, OPUNC08G01360, OPUNC08G01440, OPUNC08G01460, OPUNC08G01470, OPUNC08G01490, OPUNC08G01500, OPUNC08G01520, OPUNC08G01530,
OPUNC08G01540, OPUNC08G01550, OPUNC08G01620, OPUNC08G01630, OPUNC08G01660, OPUNC08G01680, OPUNC08G01690, OPUNC08G01710, OPUNC08G01730, OPUNC08G01740, OPUNC08G01790, OPUNC08G01800, OPUNC08G01810, OPUNC08G01820, OPUNC08G01830, OPUNC08G01860, OPUNC08G01910, OPUNC08G01930, OPUNC08G01940, OPUNC08G01960, OPUNC08G01970, OPUNC08G02000, OPUNC08G02010, OPUNC08G02060, OPUNC08G02090,
OPUNC08G02120, OPUNC08G02130, OPUNC08G02180, OPUNC08G02220, OPUNC08G02260, OPUNC08G02270, OPUNC08G02330, OPUNC08G02370, OPUNC08G02410, OPUNC08G02420, OPUNC08G02430, OPUNC08G02470, OPUNC08G02480, OPUNC08G02500, OPUNC08G02510, OPUNC08G02530, OPUNC08G02560, OPUNC08G02570, OPUNC08G02580, OPUNC08G02600, OPUNC08G02610, OPUNC08G02620, OPUNC08G02640, OPUNC08G02650, OPUNC08G02700,
OPUNC08G02710, OPUNC08G02770, OPUNC08G02780, OPUNC08G02840, OPUNC08G02870, OPUNC08G02880, OPUNC08G02910, OPUNC08G02960, OPUNC08G02970, OPUNC08G02980, OPUNC08G03020, OPUNC08G03030, OPUNC08G03040, OPUNC08G03070, OPUNC08G03080, OPUNC08G03100, OPUNC08G03110, OPUNC08G03130, OPUNC08G03150, OPUNC08G03210, OPUNC08G03220, OPUNC08G03230, OPUNC08G03250, OPUNC08G03260, OPUNC08G03270,
OPUNC08G03300, OPUNC08G03340, OPUNC08G03350, OPUNC08G03360, OPUNC08G03370, OPUNC08G03390, OPUNC08G03410, OPUNC08G03420, OPUNC08G03430, OPUNC08G03470, OPUNC08G03480, OPUNC08G03520, OPUNC08G03530, OPUNC08G03540, OPUNC08G03560, OPUNC08G03580, OPUNC08G03610, OPUNC08G03620, OPUNC08G03630, OPUNC08G03640, OPUNC08G03650, OPUNC08G03660, OPUNC08G03670, OPUNC08G03690, OPUNC08G03700,
OPUNC08G03730, OPUNC08G03740, OPUNC08G03760, OPUNC08G03810, OPUNC08G03840, OPUNC08G03860, OPUNC08G03940, OPUNC08G03970, OPUNC08G04000, OPUNC08G04010, OPUNC08G04090, OPUNC08G04120, OPUNC08G04170, OPUNC08G04180, OPUNC08G04210, OPUNC08G04240, OPUNC08G04270, OPUNC08G04280, OPUNC08G04290, OPUNC08G04320, OPUNC08G04370, OPUNC08G04390, OPUNC08G04400, OPUNC08G04430, OPUNC08G04440,
OPUNC08G04500, OPUNC08G04550, OPUNC08G04560, OPUNC08G04570, OPUNC08G04590, OPUNC08G04600, OPUNC08G04630, OPUNC08G04670, OPUNC08G04710, OPUNC08G04730, OPUNC08G04740, OPUNC08G04800, OPUNC08G04860, OPUNC08G04880, OPUNC08G04910, OPUNC08G04960, OPUNC08G04970, OPUNC08G05090, OPUNC08G05100, OPUNC08G05120, OPUNC08G05130, OPUNC08G05150, OPUNC08G05160, OPUNC08G05220, OPUNC08G05260,
OPUNC08G05280, OPUNC08G05290, OPUNC08G05400, OPUNC08G05480, OPUNC08G05530, OPUNC08G05580, OPUNC08G05610, OPUNC08G05660, OPUNC08G05690, OPUNC08G05710, OPUNC08G05720, OPUNC08G05770, OPUNC08G05820, OPUNC08G05840, OPUNC08G05850, OPUNC08G05870, OPUNC08G05890, OPUNC08G05900, OPUNC08G05910, OPUNC08G05920, OPUNC08G05930, OPUNC08G05940, OPUNC08G05960, OPUNC08G05970, OPUNC08G06020,
OPUNC08G06030, OPUNC08G06040, OPUNC08G06100, OPUNC08G06110, OPUNC08G06180, OPUNC08G06220, OPUNC08G06270, OPUNC08G06340, OPUNC08G06350, OPUNC08G06360, OPUNC08G06380, OPUNC08G06390, OPUNC08G06400, OPUNC08G06410, OPUNC08G06490, OPUNC08G06510, OPUNC08G06530, OPUNC08G06540, OPUNC08G06600, OPUNC08G06620, OPUNC08G06660, OPUNC08G06670, OPUNC08G06700, OPUNC08G06770, OPUNC08G06780,
OPUNC08G06790, OPUNC08G06810, OPUNC08G06830, OPUNC08G06860, OPUNC08G06890, OPUNC08G06940, OPUNC08G06970, OPUNC08G06980, OPUNC08G06990, OPUNC08G07000, OPUNC08G07010, OPUNC08G07020, OPUNC08G07070, OPUNC08G07090, OPUNC08G07120, OPUNC08G07130, OPUNC08G07140, OPUNC08G07170, OPUNC08G07260, OPUNC08G07270, OPUNC08G07280, OPUNC08G07300, OPUNC08G07310, OPUNC08G07330, OPUNC08G07340,
OPUNC08G07350, OPUNC08G07360, OPUNC08G07380, OPUNC08G07410, OPUNC08G07440, OPUNC08G07470, OPUNC08G07540, OPUNC08G07590, OPUNC08G07600, OPUNC08G07620, OPUNC08G07660, OPUNC08G07670, OPUNC08G07730, OPUNC08G07750, OPUNC08G07760, OPUNC08G07790, OPUNC08G07820, OPUNC08G07840, OPUNC08G07850, OPUNC08G07860, OPUNC08G07870, OPUNC08G07880, OPUNC08G07930, OPUNC08G07950, OPUNC08G07970,
OPUNC08G07980, OPUNC08G07990, OPUNC08G08000, OPUNC08G08070, OPUNC08G08080, OPUNC08G08110, OPUNC08G08120, OPUNC08G08140, OPUNC08G08160, OPUNC08G08180, OPUNC08G08200, OPUNC08G08250, OPUNC08G08260, OPUNC08G08300, OPUNC08G08310, OPUNC08G08340, OPUNC08G08370, OPUNC08G08410, OPUNC08G08430, OPUNC08G08440, OPUNC08G08470, OPUNC08G08490, OPUNC08G08520, OPUNC08G08540, OPUNC08G08570,
OPUNC08G08590, OPUNC08G08620, OPUNC08G08630, OPUNC08G08660, OPUNC08G08680, OPUNC08G08690, OPUNC08G08760, OPUNC08G08770, OPUNC08G08790, OPUNC08G08810, OPUNC08G08830, OPUNC08G08880, OPUNC08G08980, OPUNC08G08990, OPUNC08G09000, OPUNC08G09010, OPUNC08G09020, OPUNC08G09040, OPUNC08G09080, OPUNC08G09100, OPUNC08G09120, OPUNC08G09130, OPUNC08G09150, OPUNC08G09190, OPUNC08G09240,
OPUNC08G09250, OPUNC08G09270, OPUNC08G09320, OPUNC08G09360, OPUNC08G09380, OPUNC08G09400, OPUNC08G09410, OPUNC08G09470, OPUNC08G09490, OPUNC08G09500, OPUNC08G09510, OPUNC08G09550, OPUNC08G09560, OPUNC08G09580, OPUNC08G09590, OPUNC08G09600, OPUNC08G09610, OPUNC08G09630, OPUNC08G09660, OPUNC08G09720, OPUNC08G09750, OPUNC08G09760, OPUNC08G09770, OPUNC08G09780, OPUNC08G09810,
OPUNC08G09820, OPUNC08G09850, OPUNC08G09900, OPUNC08G09930, OPUNC08G09940, OPUNC08G09960, OPUNC08G09970, OPUNC08G09980, OPUNC08G09990, OPUNC08G10040, OPUNC08G10060, OPUNC08G10090, OPUNC08G10150, OPUNC08G10190, OPUNC08G10210, OPUNC08G10220, OPUNC08G10260, OPUNC08G10280, OPUNC08G10300, OPUNC08G10310, OPUNC08G10340, OPUNC08G10350, OPUNC08G10480, OPUNC08G10490, OPUNC08G10500,
OPUNC08G10520, OPUNC08G10560, OPUNC08G10580, OPUNC08G10590, OPUNC08G10630, OPUNC08G10650, OPUNC08G10670, OPUNC08G10680, OPUNC08G10690, OPUNC08G10750, OPUNC08G10830, OPUNC08G10870, OPUNC08G10910, OPUNC08G10960, OPUNC08G11000, OPUNC08G11020, OPUNC08G11050, OPUNC08G11060, OPUNC08G11090, OPUNC08G11140, OPUNC08G11180, OPUNC08G11190, OPUNC08G11210, OPUNC08G11220, OPUNC08G11250,
OPUNC08G11260, OPUNC08G11290, OPUNC08G11350, OPUNC08G11370, OPUNC08G11420, OPUNC08G11430, OPUNC08G11490, OPUNC08G11500, OPUNC08G11590, OPUNC08G11690, OPUNC08G11700, OPUNC08G11710, OPUNC08G11760, OPUNC08G11770, OPUNC08G11780, OPUNC08G11800, OPUNC08G11810, OPUNC08G11830, OPUNC08G11890, OPUNC08G11940, OPUNC08G11970, OPUNC08G11980, OPUNC08G12000, OPUNC08G12030, OPUNC08G12060,
OPUNC08G12080, OPUNC08G12090, OPUNC08G12110, OPUNC08G12230, OPUNC08G12270, OPUNC08G12290, OPUNC08G12310, OPUNC08G12350, OPUNC08G12400, OPUNC08G12410, OPUNC08G12460, OPUNC08G12470, OPUNC08G12520, OPUNC08G12540, OPUNC08G12570, OPUNC08G12580, OPUNC08G12610, OPUNC08G12620, OPUNC08G12660, OPUNC08G12680, OPUNC08G12690, OPUNC08G12710, OPUNC08G12720, OPUNC08G12790, OPUNC08G12830,
OPUNC08G12840, OPUNC08G12850, OPUNC08G12860, OPUNC08G12890, OPUNC08G12900, OPUNC08G12910, OPUNC08G12980, OPUNC08G12990, OPUNC08G13000, OPUNC08G13020, OPUNC08G13040, OPUNC08G13050, OPUNC08G13100, OPUNC08G13110, OPUNC08G13130, OPUNC08G13180, OPUNC08G13210, OPUNC08G13220, OPUNC08G13240, OPUNC08G13270, OPUNC08G13280, OPUNC08G13310, OPUNC08G13320, OPUNC08G13330, OPUNC08G13350,
OPUNC08G13360, OPUNC08G13370, OPUNC08G13410, OPUNC08G13420, OPUNC08G13430, OPUNC08G13470, OPUNC08G13480, OPUNC08G13490, OPUNC08G13500, OPUNC08G13520, OPUNC08G13530, OPUNC08G13560, OPUNC08G13580, OPUNC08G13590, OPUNC08G13640, OPUNC08G13650, OPUNC08G13670, OPUNC08G13730, OPUNC08G13760, OPUNC08G13790, OPUNC08G13800, OPUNC08G13830, OPUNC08G13840, OPUNC08G13850, OPUNC08G13870,
OPUNC08G13890, OPUNC08G13900, OPUNC08G13910, OPUNC08G13930, OPUNC08G13950, OPUNC08G13980, OPUNC08G13990, OPUNC08G14020, OPUNC08G14050, OPUNC08G14070, OPUNC08G14080, OPUNC08G14130, OPUNC08G14140, OPUNC08G14160, OPUNC08G14170, OPUNC08G14200, OPUNC08G14230, OPUNC08G14250, OPUNC08G14310, OPUNC08G14350, OPUNC08G14370, OPUNC08G14410, OPUNC08G14440, OPUNC08G14450, OPUNC08G14470,
OPUNC08G14480, OPUNC08G14490, OPUNC08G14500, OPUNC08G14510, OPUNC08G14530, OPUNC08G14560, OPUNC08G14570, OPUNC08G14640, OPUNC08G14710, OPUNC08G14720, OPUNC08G14760, OPUNC08G14820, OPUNC08G14840, OPUNC08G14880, OPUNC08G14890, OPUNC08G14900, OPUNC08G14920, OPUNC08G15050, OPUNC08G15060, OPUNC08G15090, OPUNC08G15100, OPUNC08G15110, OPUNC08G15160, OPUNC08G15180, OPUNC08G15200,
OPUNC08G15210, OPUNC08G15240, OPUNC08G15270, OPUNC08G15280, OPUNC08G15290, OPUNC08G15300, OPUNC08G15330, OPUNC08G15340, OPUNC08G15350, OPUNC08G15360, OPUNC08G15420, OPUNC08G15470, OPUNC08G15520, OPUNC08G15530, OPUNC08G15550, OPUNC08G15560, OPUNC08G15590, OPUNC08G15600, OPUNC08G15630, OPUNC08G15650, OPUNC08G15660, OPUNC08G15670, OPUNC08G15700, OPUNC08G15710, OPUNC08G15720,
OPUNC08G15760, OPUNC08G15770, OPUNC08G15820, OPUNC08G15860, OPUNC08G15900, OPUNC08G15980, OPUNC08G16030, OPUNC08G16040, OPUNC08G16100, OPUNC08G16120, OPUNC08G16130, OPUNC08G16140, OPUNC08G16260, OPUNC08G16290, OPUNC08G16300, OPUNC08G16320, OPUNC08G16380, OPUNC08G16410, OPUNC08G16420, OPUNC08G16430, OPUNC08G16450, OPUNC08G16490, OPUNC08G16510, OPUNC08G16530, OPUNC08G16540,
OPUNC08G16550, OPUNC08G16580, OPUNC08G16590, OPUNC08G16600, OPUNC08G16610, OPUNC08G16620, OPUNC08G16640, OPUNC08G16670, OPUNC08G16710, OPUNC08G16720, OPUNC08G16740, OPUNC08G16760, OPUNC08G16790, OPUNC08G16830, OPUNC08G16840, OPUNC08G16850, OPUNC08G16870, OPUNC08G16880, OPUNC08G16950, OPUNC08G16980, OPUNC08G17000, OPUNC08G17100, OPUNC08G17110, OPUNC08G17130, OPUNC08G17150,
OPUNC08G17230, OPUNC08G17240, OPUNC08G17270, OPUNC08G17280, OPUNC08G17290, OPUNC08G17300, OPUNC08G17320, OPUNC08G17340, OPUNC08G17410, OPUNC08G17420, OPUNC08G17440, OPUNC08G17450, OPUNC08G17460, OPUNC08G17480, OPUNC08G17490, OPUNC08G17500, OPUNC08G17520, OPUNC08G17540, OPUNC08G17570, OPUNC08G17640, OPUNC08G17660, OPUNC08G17680, OPUNC08G17740, OPUNC08G17820, OPUNC08G17830,
OPUNC08G17840, OPUNC08G17860, OPUNC08G17970, OPUNC08G17980, OPUNC08G18000, OPUNC08G18010, OPUNC08G18060, OPUNC08G18130, OPUNC08G18140, OPUNC08G18190, OPUNC08G18200, OPUNC08G18210, OPUNC08G18230, OPUNC08G18240, OPUNC08G18260, OPUNC08G18290, OPUNC08G18300, OPUNC08G18310, OPUNC08G18320, OPUNC08G18340, OPUNC08G18350, OPUNC08G18380, OPUNC08G18390, OPUNC08G18420, OPUNC08G18470,
OPUNC08G18490, OPUNC08G18500, OPUNC08G18570, OPUNC08G18580, OPUNC08G18590, OPUNC08G18600, OPUNC08G18640, OPUNC08G18650, OPUNC08G18660, OPUNC08G18670, OPUNC08G18680, OPUNC08G18740, OPUNC08G18750, OPUNC08G18760, OPUNC08G18800, OPUNC08G18810, OPUNC08G18830, OPUNC08G18850, OPUNC08G18870, OPUNC08G18880, OPUNC08G18970, OPUNC08G19020, OPUNC08G19040, OPUNC08G19050, OPUNC08G19060,
OPUNC08G19170, OPUNC08G19180, OPUNC08G19190, OPUNC08G19200, OPUNC08G19230, OPUNC08G19260, OPUNC08G19280, OPUNC08G19310, OPUNC08G19330, OPUNC08G19350, OPUNC08G19370, OPUNC08G19380, OPUNC08G19400, OPUNC08G19440, OPUNC08G19460, OPUNC08G19470, OPUNC08G19480, OPUNC08G19490, OPUNC08G19500, OPUNC08G19540, OPUNC08G19560, OPUNC08G19580, OPUNC08G19600, OPUNC08G19610, OPUNC08G19640,
OPUNC08G19650, OPUNC08G19660, OPUNC08G19680, OPUNC08G19710, OPUNC08G19740, OPUNC08G19830, OPUNC08G19840, OPUNC08G19850, OPUNC08G19860, OPUNC08G19880, OPUNC08G19900, OPUNC08G19920, OPUNC08G19960, OPUNC08G19970, OPUNC08G19980, OPUNC08G20000, OPUNC08G20020, OPUNC08G20050, OPUNC08G20150, OPUNC08G20180, OPUNC08G20190, OPUNC08G20200, OPUNC08G20220, OPUNC08G20230, OPUNC08G20240,
OPUNC08G20270, OPUNC08G20280, OPUNC08G20300, OPUNC08G20310, OPUNC08G20330, OPUNC08G20340, OPUNC08G20450, OPUNC08G20480, OPUNC08G20490, OPUNC08G20510, OPUNC08G20520, OPUNC08G20540, OPUNC08G20550, OPUNC08G20570, OPUNC08G20580, OPUNC08G20610, OPUNC08G20650, OPUNC08G20660, OPUNC08G20670, OPUNC08G20690, OPUNC08G20700, OPUNC08G20720, OPUNC08G20730, OPUNC08G20740, OPUNC08G20750,
OPUNC08G20820, OPUNC08G20840, OPUNC08G20850, OPUNC08G20870, OPUNC08G20880, OPUNC08G20910, OPUNC08G20920, OPUNC08G20930, OPUNC08G20940, OPUNC08G20990, OPUNC08G21010, OPUNC08G21020, OPUNC08G21210, OPUNC08G21240, OPUNC08G21260, OPUNC08G21270, OPUNC08G21290, OPUNC08G21300, OPUNC08G21310, OPUNC08G21320, OPUNC08G21340, OPUNC08G21350, OPUNC08G21370, OPUNC08G21390, OPUNC08G21400,
OPUNC08G21420, OPUNC08G21460, OPUNC08G21480, OPUNC08G21500, OPUNC08G21520, OPUNC08G21530, OPUNC08G21550, OPUNC08G21590, OPUNC08G21610, OPUNC08G21630, OPUNC08G21640, OPUNC08G21650, OPUNC08G21710, OPUNC08G21720, OPUNC08G21760, OPUNC08G21790, OPUNC08G21810, OPUNC08G21830, OPUNC08G21840, OPUNC08G21900, OPUNC08G21910, OPUNC08G21920, OPUNC08G21950, OPUNC08G21980, OPUNC08G21990,
OPUNC08G22060, OPUNC09G00010, OPUNC09G00020, OPUNC09G00080, OPUNC09G00100, OPUNC09G00120, OPUNC09G00130, OPUNC09G00160, OPUNC09G00240, OPUNC09G00290, OPUNC09G00310, OPUNC09G00330, OPUNC09G00340, OPUNC09G00380, OPUNC09G00390, OPUNC09G00400, OPUNC09G00420, OPUNC09G00450, OPUNC09G00460, OPUNC09G00480, OPUNC09G00490, OPUNC09G00510, OPUNC09G00520, OPUNC09G00530, OPUNC09G00540,
OPUNC09G00560, OPUNC09G00570, OPUNC09G00580, OPUNC09G00590, OPUNC09G00670, OPUNC09G00730, OPUNC09G00790, OPUNC09G00800, OPUNC09G00820, OPUNC09G00860, OPUNC09G00880, OPUNC09G00950, OPUNC09G01010, OPUNC09G01060, OPUNC09G01140, OPUNC09G01150, OPUNC09G01200, OPUNC09G01220, OPUNC09G01230, OPUNC09G01250, OPUNC09G01270, OPUNC09G01290, OPUNC09G01300, OPUNC09G01320, OPUNC09G01340,
OPUNC09G01390, OPUNC09G01440, OPUNC09G01450, OPUNC09G01460, OPUNC09G01550, OPUNC09G01610, OPUNC09G01620, OPUNC09G01660, OPUNC09G01720, OPUNC09G01730, OPUNC09G01740, OPUNC09G01800, OPUNC09G01850, OPUNC09G01860, OPUNC09G01900, OPUNC09G01920, OPUNC09G01930, OPUNC09G01960, OPUNC09G01970, OPUNC09G02030, OPUNC09G02040, OPUNC09G02060, OPUNC09G02070, OPUNC09G02100, OPUNC09G02150,
OPUNC09G02160, OPUNC09G02360, OPUNC09G02380, OPUNC09G02400, OPUNC09G02410, OPUNC09G02450, OPUNC09G02460, OPUNC09G02470, OPUNC09G02490, OPUNC09G02500, OPUNC09G02510, OPUNC09G02530, OPUNC09G02540, OPUNC09G02550, OPUNC09G02600, OPUNC09G02610, OPUNC09G02650, OPUNC09G02690, OPUNC09G02760, OPUNC09G02820, OPUNC09G02840, OPUNC09G02850, OPUNC09G02860, OPUNC09G02870, OPUNC09G02890,
OPUNC09G02900, OPUNC09G02920, OPUNC09G02940, OPUNC09G02960, OPUNC09G02990, OPUNC09G03070, OPUNC09G03120, OPUNC09G03130, OPUNC09G03200, OPUNC09G03230, OPUNC09G03260, OPUNC09G03270, OPUNC09G03300, OPUNC09G03330, OPUNC09G03340, OPUNC09G03350, OPUNC09G03360, OPUNC09G03370, OPUNC09G03380, OPUNC09G03430, OPUNC09G03460, OPUNC09G03500, OPUNC09G03550, OPUNC09G03590, OPUNC09G03630,
OPUNC09G03740, OPUNC09G03750, OPUNC09G03760, OPUNC09G03770, OPUNC09G03800, OPUNC09G03820, OPUNC09G03840, OPUNC09G03880, OPUNC09G03890, OPUNC09G03930, OPUNC09G03940, OPUNC09G03950, OPUNC09G03980, OPUNC09G03990, OPUNC09G04050, OPUNC09G04160, OPUNC09G04170, OPUNC09G04220, OPUNC09G04230, OPUNC09G04260, OPUNC09G04300, OPUNC09G04320, OPUNC09G04350, OPUNC09G04370, OPUNC09G04390,
OPUNC09G04480, OPUNC09G04520, OPUNC09G04530, OPUNC09G04570, OPUNC09G04610, OPUNC09G04630, OPUNC09G04650, OPUNC09G04680, OPUNC09G04700, OPUNC09G04740, OPUNC09G04780, OPUNC09G04840, OPUNC09G04850, OPUNC09G04920, OPUNC09G04930, OPUNC09G04950, OPUNC09G04980, OPUNC09G04990, OPUNC09G05000, OPUNC09G05020, OPUNC09G05090, OPUNC09G05100, OPUNC09G05110, OPUNC09G05130, OPUNC09G05250,
OPUNC09G05280, OPUNC09G05320, OPUNC09G05370, OPUNC09G05380, OPUNC09G05410, OPUNC09G05430, OPUNC09G05450, OPUNC09G05460, OPUNC09G05530, OPUNC09G05570, OPUNC09G05580, OPUNC09G05590, OPUNC09G05600, OPUNC09G05610, OPUNC09G05620, OPUNC09G05670, OPUNC09G05680, OPUNC09G05740, OPUNC09G05750, OPUNC09G05810, OPUNC09G05860, OPUNC09G05870, OPUNC09G06100, OPUNC09G06130, OPUNC09G06140,
OPUNC09G06200, OPUNC09G06210, OPUNC09G06220, OPUNC09G06230, OPUNC09G06240, OPUNC09G06250, OPUNC09G06260, OPUNC09G06270, OPUNC09G06290, OPUNC09G06350, OPUNC09G06360, OPUNC09G06380, OPUNC09G06520, OPUNC09G06610, OPUNC09G06630, OPUNC09G06680, OPUNC09G06700, OPUNC09G06720, OPUNC09G06730, OPUNC09G06740, OPUNC09G06750, OPUNC09G06780, OPUNC09G06810, OPUNC09G06830, OPUNC09G06840,
OPUNC09G06860, OPUNC09G06890, OPUNC09G06900, OPUNC09G06910, OPUNC09G06930, OPUNC09G06940, OPUNC09G06950, OPUNC09G06970, OPUNC09G06990, OPUNC09G07000, OPUNC09G07020, OPUNC09G07030, OPUNC09G07040, OPUNC09G07060, OPUNC09G07070, OPUNC09G07080, OPUNC09G07100, OPUNC09G07120, OPUNC09G07130, OPUNC09G07140, OPUNC09G07160, OPUNC09G07210, OPUNC09G07220, OPUNC09G07230, OPUNC09G07250,
OPUNC09G07270, OPUNC09G07280, OPUNC09G07290, OPUNC09G07300, OPUNC09G07330, OPUNC09G07390, OPUNC09G07430, OPUNC09G07440, OPUNC09G07470, OPUNC09G07500, OPUNC09G07510, OPUNC09G07540, OPUNC09G07560, OPUNC09G07580, OPUNC09G07600, OPUNC09G07690, OPUNC09G07700, OPUNC09G07750, OPUNC09G07760, OPUNC09G07780, OPUNC09G07800, OPUNC09G07830, OPUNC09G07840, OPUNC09G07880, OPUNC09G07890,
OPUNC09G07900, OPUNC09G07920, OPUNC09G07930, OPUNC09G07940, OPUNC09G07950, OPUNC09G07970, OPUNC09G07990, OPUNC09G08010, OPUNC09G08020, OPUNC09G08040, OPUNC09G08050, OPUNC09G08090, OPUNC09G08150, OPUNC09G08170, OPUNC09G08200, OPUNC09G08210, OPUNC09G08270, OPUNC09G08290, OPUNC09G08350, OPUNC09G08420, OPUNC09G08430, OPUNC09G08440, OPUNC09G08450, OPUNC09G08460, OPUNC09G08470,
OPUNC09G08510, OPUNC09G08530, OPUNC09G08550, OPUNC09G08570, OPUNC09G08580, OPUNC09G08590, OPUNC09G08600, OPUNC09G08620, OPUNC09G08630, OPUNC09G08650, OPUNC09G08660, OPUNC09G08680, OPUNC09G08700, OPUNC09G08710, OPUNC09G08730, OPUNC09G08740, OPUNC09G08830, OPUNC09G08880, OPUNC09G08890, OPUNC09G08900, OPUNC09G08910, OPUNC09G08920, OPUNC09G08930, OPUNC09G08950, OPUNC09G08960,
OPUNC09G08980, OPUNC09G09030, OPUNC09G09040, OPUNC09G09050, OPUNC09G09060, OPUNC09G09070, OPUNC09G09100, OPUNC09G09120, OPUNC09G09130, OPUNC09G09150, OPUNC09G09160, OPUNC09G09170, OPUNC09G09210, OPUNC09G09220, OPUNC09G09270, OPUNC09G09290, OPUNC09G09360, OPUNC09G09410, OPUNC09G09420, OPUNC09G09430, OPUNC09G09440, OPUNC09G09490, OPUNC09G09510, OPUNC09G09550, OPUNC09G09570,
OPUNC09G09630, OPUNC09G09680, OPUNC09G09690, OPUNC09G09700, OPUNC09G09720, OPUNC09G09750, OPUNC09G09760, OPUNC09G09810, OPUNC09G09840, OPUNC09G09850, OPUNC09G09880, OPUNC09G09890, OPUNC09G09900, OPUNC09G09940, OPUNC09G09990, OPUNC09G10010, OPUNC09G10020, OPUNC09G10030, OPUNC09G10040, OPUNC09G10060, OPUNC09G10110, OPUNC09G10130, OPUNC09G10140, OPUNC09G10150, OPUNC09G10160,
OPUNC09G10180, OPUNC09G10190, OPUNC09G10250, OPUNC09G10340, OPUNC09G10350, OPUNC09G10400, OPUNC09G10470, OPUNC09G10500, OPUNC09G10510, OPUNC09G10550, OPUNC09G10590, OPUNC09G10600, OPUNC09G10620, OPUNC09G10660, OPUNC09G10670, OPUNC09G10700, OPUNC09G10870, OPUNC09G10930, OPUNC09G10940, OPUNC09G10950, OPUNC09G10980, OPUNC09G11000, OPUNC09G11010, OPUNC09G11030, OPUNC09G11040,
OPUNC09G11050, OPUNC09G11060, OPUNC09G11110, OPUNC09G11150, OPUNC09G11220, OPUNC09G11230, OPUNC09G11240, OPUNC09G11250, OPUNC09G11270, OPUNC09G11300, OPUNC09G11330, OPUNC09G11340, OPUNC09G11360, OPUNC09G11370, OPUNC09G11400, OPUNC09G11430, OPUNC09G11490, OPUNC09G11530, OPUNC09G11540, OPUNC09G11550, OPUNC09G11570, OPUNC09G11590, OPUNC09G11600, OPUNC09G11650, OPUNC09G11660,
OPUNC09G11680, OPUNC09G11710, OPUNC09G11750, OPUNC09G11790, OPUNC09G11800, OPUNC09G11850, OPUNC09G11880, OPUNC09G11920, OPUNC09G11930, OPUNC09G12050, OPUNC09G12060, OPUNC09G12080, OPUNC09G12090, OPUNC09G12120, OPUNC09G12130, OPUNC09G12150, OPUNC09G12190, OPUNC09G12200, OPUNC09G12210, OPUNC09G12270, OPUNC09G12320, OPUNC09G12330, OPUNC09G12340, OPUNC09G12360, OPUNC09G12370,
OPUNC09G12380, OPUNC09G12450, OPUNC09G12460, OPUNC09G12480, OPUNC09G12490, OPUNC09G12510, OPUNC09G12520, OPUNC09G12540, OPUNC09G12550, OPUNC09G12560, OPUNC09G12570, OPUNC09G12600, OPUNC09G12610, OPUNC09G12620, OPUNC09G12650, OPUNC09G12660, OPUNC09G12710, OPUNC09G12780, OPUNC09G12800, OPUNC09G12820, OPUNC09G12830, OPUNC09G12910, OPUNC09G12950, OPUNC09G13020, OPUNC09G13030,
OPUNC09G13040, OPUNC09G13060, OPUNC09G13070, OPUNC09G13170, OPUNC09G13180, OPUNC09G13190, OPUNC09G13210, OPUNC09G13250, OPUNC09G13270, OPUNC09G13290, OPUNC09G13300, OPUNC09G13310, OPUNC09G13320, OPUNC09G13350, OPUNC09G13360, OPUNC09G13400, OPUNC09G13420, OPUNC09G13430, OPUNC09G13440, OPUNC09G13450, OPUNC09G13460, OPUNC09G13480, OPUNC09G13530, OPUNC09G13540, OPUNC09G13560,
OPUNC09G13570, OPUNC09G13580, OPUNC09G13670, OPUNC09G13680, OPUNC09G13690, OPUNC09G13700, OPUNC09G13720, OPUNC09G13730, OPUNC09G13740, OPUNC09G13750, OPUNC09G13770, OPUNC09G13780, OPUNC09G13800, OPUNC09G13810, OPUNC09G13830, OPUNC09G13840, OPUNC09G13850, OPUNC09G13860, OPUNC09G13870, OPUNC09G13880, OPUNC09G13900, OPUNC09G13910, OPUNC09G13920, OPUNC09G13950, OPUNC09G13960,
OPUNC09G13970, OPUNC09G13980, OPUNC09G13990, OPUNC09G14000, OPUNC09G14010, OPUNC09G14040, OPUNC09G14080, OPUNC09G14090, OPUNC09G14100, OPUNC09G14110, OPUNC09G14120, OPUNC09G14160, OPUNC09G14200, OPUNC09G14240, OPUNC09G14270, OPUNC09G14280, OPUNC09G14300, OPUNC09G14380, OPUNC09G14410, OPUNC09G14450, OPUNC09G14480, OPUNC09G14490, OPUNC09G14510, OPUNC09G14590, OPUNC09G14640,
OPUNC09G14670, OPUNC09G14700, OPUNC09G14710, OPUNC09G14730, OPUNC09G14810, OPUNC09G14840, OPUNC09G14850, OPUNC09G14860, OPUNC09G14870, OPUNC09G14880, OPUNC09G14890, OPUNC09G14900, OPUNC09G14920, OPUNC09G14930, OPUNC09G14960, OPUNC09G14970, OPUNC09G15000, OPUNC09G15010, OPUNC09G15090, OPUNC09G15140, OPUNC09G15150, OPUNC09G15160, OPUNC09G15170, OPUNC09G15180, OPUNC09G15200,
OPUNC09G15210, OPUNC09G15230, OPUNC09G15250, OPUNC09G15260, OPUNC09G15310, OPUNC09G15330, OPUNC09G15340, OPUNC09G15350, OPUNC09G15390, OPUNC09G15400, OPUNC09G15420, OPUNC09G15440, OPUNC09G15460, OPUNC09G15470, OPUNC09G15480, OPUNC09G15490, OPUNC09G15520, OPUNC09G15540, OPUNC09G15550, OPUNC09G15560, OPUNC09G15570, OPUNC09G15600, OPUNC09G15610, OPUNC09G15620, OPUNC09G15630,
OPUNC09G15640, OPUNC09G15650, OPUNC09G15660, OPUNC09G15670, OPUNC09G15690, OPUNC09G15710, OPUNC09G15720, OPUNC09G15750, OPUNC09G15780, OPUNC09G15800, OPUNC09G15820, OPUNC09G15860, OPUNC09G15870, OPUNC09G15900, OPUNC09G15920, OPUNC09G15930, OPUNC09G15960, OPUNC09G15980, OPUNC09G16000, OPUNC09G16030, OPUNC09G16040, OPUNC09G16050, OPUNC09G16060, OPUNC09G16070, OPUNC09G16090,
OPUNC09G16110, OPUNC09G16120, OPUNC09G16140, OPUNC09G16170, OPUNC09G16190, OPUNC09G16250, OPUNC09G16270, OPUNC09G16300, OPUNC09G16310, OPUNC09G16320, OPUNC09G16330, OPUNC09G16340, OPUNC09G16350, OPUNC09G16390, OPUNC09G16410, OPUNC09G16420, OPUNC09G16430, OPUNC09G16440, OPUNC09G16480, OPUNC09G16500, OPUNC09G16510, OPUNC09G16530, OPUNC09G16540, OPUNC09G16550, OPUNC09G16580,
OPUNC09G16630, OPUNC09G16640, OPUNC09G16690, OPUNC09G16730, OPUNC09G16740, OPUNC09G16760, OPUNC09G16920, OPUNC09G16980, OPUNC09G17010, OPUNC09G17020, OPUNC09G17030, OPUNC09G17040, OPUNC09G17110, OPUNC09G17140, OPUNC09G17150, OPUNC09G17160, OPUNC09G17200, OPUNC09G17210, OPUNC09G17220, OPUNC09G17230, OPUNC09G17240, OPUNC09G17250, OPUNC09G17260, OPUNC09G17270, OPUNC09G17280,
OPUNC09G17290, OPUNC09G17300, OPUNC09G17320, OPUNC09G17340, OPUNC09G17370, OPUNC09G17390, OPUNC09G17410, OPUNC09G17440, OPUNC09G17460, OPUNC09G17480, OPUNC09G17510, OPUNC09G17560, OPUNC09G17580, OPUNC09G17600, OPUNC09G17610, OPUNC09G17620, OPUNC09G17630, OPUNC09G17670, OPUNC09G17680, OPUNC09G17690, OPUNC09G17710, OPUNC09G17720, OPUNC09G17740, OPUNC09G17750, OPUNC09G17760,
OPUNC09G17780, OPUNC09G17800, OPUNC09G17820, OPUNC09G17890, OPUNC09G17900, OPUNC09G17940, OPUNC09G17950, OPUNC09G17970, OPUNC09G17980, OPUNC09G17990, OPUNC09G18000, OPUNC09G18040, OPUNC09G18050, OPUNC09G18110, OPUNC09G18120, OPUNC09G18150, OPUNC09G18160, OPUNC09G18210, OPUNC09G18220, OPUNC09G18260, OPUNC09G18270, OPUNC09G18280, OPUNC09G18360, OPUNC09G18420, OPUNC09G18460,
OPUNC09G18470, OPUNC09G18480, OPUNC09G18490, OPUNC09G18500, OPUNC09G18550, OPUNC09G18600, OPUNC09G18610, OPUNC09G18620, OPUNC09G18630, OPUNC09G18660, OPUNC09G18670, OPUNC09G18680, OPUNC09G18700, OPUNC09G18710, OPUNC09G18740, OPUNC09G18760, OPUNC09G18770, OPUNC09G18790, OPUNC10G00020, OPUNC10G00150, OPUNC10G00160, OPUNC10G00190, OPUNC10G00230, OPUNC10G00250, OPUNC10G00260,
OPUNC10G00270, OPUNC10G00280, OPUNC10G00340, OPUNC10G00410, OPUNC10G00470, OPUNC10G00480, OPUNC10G00500, OPUNC10G00530, OPUNC10G00570, OPUNC10G00590, OPUNC10G00620, OPUNC10G00640, OPUNC10G00650, OPUNC10G00740, OPUNC10G00750, OPUNC10G00780, OPUNC10G00800, OPUNC10G00820, OPUNC10G00870, OPUNC10G00930, OPUNC10G00940, OPUNC10G00950, OPUNC10G00970, OPUNC10G01010, OPUNC10G01050,
OPUNC10G01090, OPUNC10G01100, OPUNC10G01110, OPUNC10G01140, OPUNC10G01150, OPUNC10G01160, OPUNC10G01200, OPUNC10G01320, OPUNC10G01360, OPUNC10G01390, OPUNC10G01400, OPUNC10G01410, OPUNC10G01430, OPUNC10G01440, OPUNC10G01620, OPUNC10G01640, OPUNC10G01670, OPUNC10G01690, OPUNC10G01700, OPUNC10G01760, OPUNC10G01780, OPUNC10G01790, OPUNC10G01820, OPUNC10G01860, OPUNC10G01870,
OPUNC10G01880, OPUNC10G01890, OPUNC10G01900, OPUNC10G01940, OPUNC10G01960, OPUNC10G01970, OPUNC10G01990, OPUNC10G02000, OPUNC10G02020, OPUNC10G02050, OPUNC10G02130, OPUNC10G02140, OPUNC10G02150, OPUNC10G02200, OPUNC10G02260, OPUNC10G02270, OPUNC10G02280, OPUNC10G02290, OPUNC10G02310, OPUNC10G02320, OPUNC10G02330, OPUNC10G02340, OPUNC10G02370, OPUNC10G02440, OPUNC10G02470,
OPUNC10G02500, OPUNC10G02530, OPUNC10G02590, OPUNC10G02600, OPUNC10G02610, OPUNC10G02630, OPUNC10G02640, OPUNC10G02670, OPUNC10G02700, OPUNC10G02730, OPUNC10G02760, OPUNC10G02810, OPUNC10G02860, OPUNC10G02900, OPUNC10G02990, OPUNC10G03050, OPUNC10G03070, OPUNC10G03110, OPUNC10G03120, OPUNC10G03140, OPUNC10G03170, OPUNC10G03180, OPUNC10G03230, OPUNC10G03240, OPUNC10G03250,
OPUNC10G03270, OPUNC10G03290, OPUNC10G03320, OPUNC10G03390, OPUNC10G03510, OPUNC10G03560, OPUNC10G03610, OPUNC10G03630, OPUNC10G03650, OPUNC10G03680, OPUNC10G03710, OPUNC10G03720, OPUNC10G03770, OPUNC10G03800, OPUNC10G03840, OPUNC10G03930, OPUNC10G03940, OPUNC10G03970, OPUNC10G03980, OPUNC10G04010, OPUNC10G04020, OPUNC10G04060, OPUNC10G04080, OPUNC10G04130, OPUNC10G04160,
OPUNC10G04180, OPUNC10G04290, OPUNC10G04310, OPUNC10G04320, OPUNC10G04350, OPUNC10G04390, OPUNC10G04510, OPUNC10G04580, OPUNC10G04610, OPUNC10G04620, OPUNC10G04630, OPUNC10G04680, OPUNC10G04690, OPUNC10G04730, OPUNC10G04740, OPUNC10G04830, OPUNC10G04890, OPUNC10G05050, OPUNC10G05110, OPUNC10G05120, OPUNC10G05180, OPUNC10G05190, OPUNC10G05200, OPUNC10G05210, OPUNC10G05220,
OPUNC10G05250, OPUNC10G05270, OPUNC10G05280, OPUNC10G05290, OPUNC10G05300, OPUNC10G05420, OPUNC10G05430, OPUNC10G05450, OPUNC10G05530, OPUNC10G05590, OPUNC10G05660, OPUNC10G05710, OPUNC10G05750, OPUNC10G05810, OPUNC10G05820, OPUNC10G05840, OPUNC10G05850, OPUNC10G05920, OPUNC10G05980, OPUNC10G06080, OPUNC10G06120, OPUNC10G06140, OPUNC10G06190, OPUNC10G06250, OPUNC10G06260,
OPUNC10G06270, OPUNC10G06280, OPUNC10G06300, OPUNC10G06380, OPUNC10G06460, OPUNC10G06490, OPUNC10G06520, OPUNC10G06560, OPUNC10G06590, OPUNC10G06620, OPUNC10G06630, OPUNC10G06650, OPUNC10G06660, OPUNC10G06680, OPUNC10G06780, OPUNC10G06850, OPUNC10G06880, OPUNC10G06890, OPUNC10G06910, OPUNC10G06930, OPUNC10G06980, OPUNC10G06990, OPUNC10G07020, OPUNC10G07060, OPUNC10G07070,
OPUNC10G07090, OPUNC10G07100, OPUNC10G07140, OPUNC10G07170, OPUNC10G07200, OPUNC10G07210, OPUNC10G07220, OPUNC10G07230, OPUNC10G07260, OPUNC10G07270, OPUNC10G07280, OPUNC10G07340, OPUNC10G07370, OPUNC10G07400, OPUNC10G07420, OPUNC10G07430, OPUNC10G07450, OPUNC10G07460, OPUNC10G07470, OPUNC10G07490, OPUNC10G07520, OPUNC10G07590, OPUNC10G07610, OPUNC10G07630, OPUNC10G07640,
OPUNC10G07650, OPUNC10G07670, OPUNC10G07680, OPUNC10G07690, OPUNC10G07700, OPUNC10G07710, OPUNC10G07750, OPUNC10G07790, OPUNC10G07810, OPUNC10G07820, OPUNC10G07830, OPUNC10G07840, OPUNC10G07870, OPUNC10G07880, OPUNC10G07890, OPUNC10G07960, OPUNC10G07970, OPUNC10G07980, OPUNC10G07990, OPUNC10G08000, OPUNC10G08010, OPUNC10G08020, OPUNC10G08030, OPUNC10G08040, OPUNC10G08050,
OPUNC10G08060, OPUNC10G08120, OPUNC10G08190, OPUNC10G08220, OPUNC10G08240, OPUNC10G08250, OPUNC10G08260, OPUNC10G08270, OPUNC10G08280, OPUNC10G08320, OPUNC10G08350, OPUNC10G08360, OPUNC10G08370, OPUNC10G08400, OPUNC10G08420, OPUNC10G08440, OPUNC10G08450, OPUNC10G08460, OPUNC10G08470, OPUNC10G08510, OPUNC10G08520, OPUNC10G08530, OPUNC10G08540, OPUNC10G08550, OPUNC10G08560,
OPUNC10G08600, OPUNC10G08700, OPUNC10G08770, OPUNC10G08810, OPUNC10G08860, OPUNC10G08890, OPUNC10G08900, OPUNC10G08910, OPUNC10G08920, OPUNC10G08930, OPUNC10G08950, OPUNC10G08960, OPUNC10G08970, OPUNC10G09030, OPUNC10G09060, OPUNC10G09090, OPUNC10G09110, OPUNC10G09130, OPUNC10G09140, OPUNC10G09150, OPUNC10G09160, OPUNC10G09190, OPUNC10G09200, OPUNC10G09210, OPUNC10G09270

Regulon: OPUNC03G06400 targets
